Amino acid metabolism > degradation
Carica papaya, MapMan bin assignment (PLAZA 5.0)

Identifier: 4.2
Parent bin: Amino acid metabolism
Child terms with annotated genes: Amino acid metabolism > degradation > arginine (5); Amino acid metabolism > degradation > gamma-aminobutyrate (GABA) (3); Amino acid metabolism > degradation > proline (2); Amino acid metabolism > degradation > lysine (4); Amino acid metabolism > degradation > threonine (3); Amino acid metabolism > degradation > cysteine (3); Amino acid metabolism > degradation > branched-chain amino acid (23); Amino acid metabolism > degradation > aromatic amino acid (11); Amino acid metabolism > degradation > methionine (1)

Amino acid metabolism > degradation > arginine (5):
- Cpa.g.sc43.29
- Cpa.g.sc145.18
- Cpa.g.sc166.24
- Cpa.g.sc36.59
- Cpa.g.sc30.139

Amino acid metabolism > degradation > gamma-aminobutyrate (GABA) (3):
- Cpa.g.sc8.10
- Cpa.g.sc25.52
- Cpa.g.sc8.291

Amino acid metabolism > degradation > proline (2):
Cpa.g.sc17.219, Cpa.g.sc652.4

Amino acid metabolism > degradation > lysine (4):
Cpa.g.sc25.134, Cpa.g.sc5.274, Cpa.g.sc6.186, Cpa.g.sc82.44

Amino acid metabolism > degradation > threonine (3):
Cpa.g.c29671.4, Cpa.g.sc306.3, Cpa.g.sc5.116

Amino acid metabolism > degradation > cysteine (3):
- Cpa.g.sc34.17
- Cpa.g.sc48.223
- Cpa.g.sc77.83

Amino acid metabolism > degradation > branched-chain amino acid (23):
Cpa.g.sc20.27 Cpa.g.sc44.77 Cpa.g.sc20.29 Cpa.g.sc166.37 Cpa.g.sc743.1 Cpa.g.sc139.79 Cpa.g.sc146.65 Cpa.g.sc119.29 Cpa.g.sc218.2 Cpa.g.sc89.36 Cpa.g.sc160.23 Cpa.g.sc10.74 Cpa.g.sc92.86 Cpa.g.sc20.78 Cpa.g.sc127.34 Cpa.g.sc9.312 Cpa.g.sc129.58 Cpa.g.sc42.166 Cpa.g.sc62.2 Cpa.g.sc20.77 Cpa.g.sc26.70 Cpa.g.sc50.171 Cpa.g.sc1133.1

Amino acid metabolism > degradation > aromatic amino acid (11):
- Cpa.g.sc17.27
- Cpa.g.sc83.81
- Cpa.g.c28458
- Cpa.g.sc131.80
- Cpa.g.sc131.89
- Cpa.g.sc83.83
- Cpa.g.sc87.42
- Cpa.g.sc75.119
- Cpa.g.sc18.114
- Cpa.g.sc51.70
- Cpa.g.sc34.65

Amino acid metabolism > degradation > methionine (1):
Cpa.g.sc948.1
